Gluconeogenesis in Vibrio azureus NBRC 104587

Class: Carbohydrate biosynthesis. Proteins placed by automatic annotation (unreviewed entries).

Member: pyruvate, water dikinase (EC 2.7.9.2). Genes: ppsA (VAZ01S_049_00120, U3A9M7)
  pyruvate + ATP + H2O = phosphoenolpyruvate + AMP + phosphate + 2 H(+) [RHEA:11364]
Member: glucose-6-phosphate isomerase (EC 5.3.1.9). Genes: pgi (VAZ01S_057_00110, U3AAL9)
  alpha-D-glucose 6-phosphate = beta-D-fructose 6-phosphate [RHEA:11816]
Member: triose-phosphate isomerase (EC 5.3.1.1). Genes: tpiA (VAZ01S_020_00630, U3APG6)
  D-glyceraldehyde 3-phosphate = dihydroxyacetone phosphate [RHEA:18585]
Member: phosphoenolpyruvate carboxykinase (ATP) (EC 4.1.1.49). Genes: pckA (VAZ01S_028_00170, U3CBB3)
  oxaloacetate + ATP = phosphoenolpyruvate + ADP + CO2 [RHEA:18617]
